Pathway: Acarbose and validamycin biosynthesis - Flavisolibacter tropicus
KEGG pathway fla00525
Organism: Flavisolibacter tropicus (Prokaryotes > Bacteria > Bacteroidota > Flavisolibacter)
Derived from the reference map by orthology, which does not show that the pathway is active here.
Class: Metabolism > Biosynthesis of other secondary metabolites

## Reactions
D-Glucose 1-phosphate => dTDP-glucose. dTTP + D-Glucose 1-phosphate <=> Diphosphate + dTDP-glucose (R02328, EC 2.7.7.24). Catalysed by glucose-1-phosphate thymidylyltransferase: SY85_08150, SY85_20100.
dTDP-glucose => dTDP-4-oxo-6-deoxy-D-glucose. dTDP-glucose <=> dTDP-4-oxo-6-deoxy-D-glucose + H2O (R06513, EC 4.2.1.46). Catalysed by dTDP-glucose 4,6-dehydratase: SY85_20080, SY85_20090.
